Mitosis

Organism: Triticum turgidum
Source: Plant Reactome R-TTU-9640713; GO: mitotic cell cycle (GO:0000278)

Inferred computationally, by protein orthology, from the curated rice pathway; names of forms and residue numbers follow that pathway's proteins.

Part of: Cell cycle
Child pathways:
- G1 phase (followed by: G1/S transition)
- G1/S transition (followed by: S phase)
- S phase

Members (sub-pathways included) (124): TRITD0Uv1G012350, TRITD0Uv1G042090, TRITD0Uv1G090310, TRITD0Uv1G111320, TRITD1Av1G006420, TRITD1Av1G031620, TRITD1Av1G042780, TRITD1Av1G064200, TRITD1Av1G093090, TRITD1Av1G110770, TRITD1Av1G166850, TRITD1Av1G174470, TRITD1Av1G182090, TRITD1Av1G204700, TRITD1Bv1G007700, TRITD1Bv1G040390, TRITD1Bv1G046960, TRITD1Bv1G068400, TRITD1Bv1G097870, TRITD1Bv1G107980, TRITD1Bv1G144070, TRITD1Bv1G152670, TRITD1Bv1G160300, TRITD1Bv1G169200, TRITD1Bv1G191460, TRITD1Bv1G196130, TRITD1Bv1G207840, TRITD2Av1G005740, TRITD2Av1G007770, TRITD2Av1G047110, TRITD2Av1G169260, TRITD2Av1G218340, TRITD2Av1G236570, TRITD2Bv1G006480, TRITD2Bv1G009540, TRITD2Bv1G060560, TRITD2Bv1G140780, TRITD2Bv1G181480, TRITD2Bv1G198610, TRITD2Bv1G219400, TRITD3Av1G038870, TRITD3Av1G051610, TRITD3Av1G121510, TRITD3Av1G176650, TRITD3Av1G178800, TRITD3Av1G203090, TRITD3Av1G221800, TRITD3Av1G226790, TRITD3Av1G234910, TRITD3Bv1G047830, TRITD3Bv1G057210, TRITD3Bv1G104340, TRITD3Bv1G158410, TRITD3Bv1G160070, TRITD3Bv1G207910, TRITD3Bv1G213520, TRITD3Bv1G224260, TRITD3Bv1G229160, TRITD4Av1G000650, TRITD4Av1G021300, TRITD4Av1G081970, TRITD4Av1G155910, TRITD4Av1G164450, TRITD4Av1G182910, TRITD4Bv1G022740, TRITD4Bv1G036180, TRITD4Bv1G080890, TRITD4Bv1G148680, TRITD4Bv1G174450, TRITD4Bv1G183170, TRITD4Bv1G190490, TRITD5Av1G047420, TRITD5Av1G079160, TRITD5Av1G094650, TRITD5Av1G108570, TRITD5Av1G119680, TRITD5Av1G142700, TRITD5Av1G151630, TRITD5Av1G151700, TRITD5Av1G177230, TRITD5Av1G185910, TRITD5Av1G206200, TRITD5Av1G216190, TRITD5Av1G236950, TRITD5Av1G242520, TRITD5Bv1G044340, TRITD5Bv1G068580, TRITD5Bv1G077130, TRITD5Bv1G090310, TRITD5Bv1G099150, TRITD5Bv1G121120, TRITD5Bv1G132360, TRITD5Bv1G140810, TRITD5Bv1G140890, TRITD5Bv1G166440, TRITD5Bv1G175620, TRITD5Bv1G202460, TRITD5Bv1G213140, TRITD6Av1G026310, TRITD6Av1G103090, TRITD6Av1G195200, TRITD6Av1G195670, TRITD6Av1G212160, TRITD6Av1G214910, TRITD6Av1G224960, TRITD6Bv1G039460, TRITD6Bv1G106520, TRITD6Bv1G188320, TRITD6Bv1G188780, TRITD6Bv1G208050, TRITD6Bv1G213370, TRITD6Bv1G225080, TRITD7Av1G047600, TRITD7Av1G074840, TRITD7Av1G107190, TRITD7Av1G208070, TRITD7Av1G232930, TRITD7Av1G241380, TRITD7Bv1G021460, TRITD7Bv1G050460, TRITD7Bv1G080040, TRITD7Bv1G161760, TRITD7Bv1G182330, TRITD7Bv1G190480